2754044.3 (emmamglass/ProbioticsAndWomensHealth): Exchange and demand reactions
Organism: Centipeda timonae
50 reactions.

Boundary reactions, extracellular, both ways: L-Cysteine; Sulfate; Thiamin; Na+; Cl-; D-Fructose; BIOT; L-Tyrosine; Nitrite; Riboflavin; Co2+; Ca2+; L-Valine; K+; L-Leucine; Nitrate; L-Methionine; Choline; Nicotinamide; PAN; L-Histidine; L-Phenylalanine; Mg; L-Tryptophan; Adenosine; Fe2+; Mn2+; L-Proline; Folate; Phosphate; Pyridoxol; Deoxycytidine; Trithionate; Menaquinol 8; H+; H2O; D-fructose-6-phosphate; L-Alanine; L-Arginine; L-Asparagine; L-Aspartate; L-Glutamine; L-Glutamate; Glycine; L-Isoleucine; L-Lysine; L-Serine; L-Threonine; D-Glucose.

Boundary reactions, cytosol, leaves the system: Biomass.